Homologous recombination - Chryseotalea sp. WA131a
KEGG pathway chrw03440
Organism: Chryseotalea sp. WA131a (Prokaryotes > Bacteria > Bacteroidota > Chryseotalea)
Projected from a reference pathway through KEGG orthologs, so not all of it need apply to this organism.
Only part of this genome's gene assignments is listed here.
Class: Genetic Information Processing > Replication and repair

## Genes
pnp (KA713_05285): polyribonucleotide nucleotidyltransferase [K00962; EC 2.7.7.8]
ruvC (KA713_00370): crossover junction endodeoxyribonuclease RuvC [K01159; EC 3.1.21.10]
dnaG (KA713_20215): DNA primase [K02316; EC 2.7.7.101]
polA (KA713_15555): DNA polymerase I [K02335; EC 2.7.7.7]
dnaE (KA713_07805): DNA polymerase III subunit alpha [K02337; EC 2.7.7.7]
dnaN (KA713_02090): DNA polymerase III subunit beta [K02338; EC 2.7.7.7]
holA (KA713_03675): DNA polymerase III subunit delta [K02340; EC 2.7.7.7]
dnaX (KA713_05615): DNA polymerase III subunit gamma/tau [K02343; EC 2.7.7.7]
ruvA (KA713_18520): Holliday junction branch migration protein RuvA [K03550]
ruvB (KA713_13380): holliday junction DNA helicase RuvB [K03551; EC 5.6.2.4]
recA (KA713_10540): recombination protein RecA [K03553]
recF (KA713_11720): DNA replication and repair protein RecF [K03629]
recN (KA713_03045): DNA repair protein RecN (Recombination protein N) [K03631]
recG (KA713_15245): ATP-dependent DNA helicase RecG [K03655; EC 5.6.2.4]
priA (KA713_20245): primosomal protein N' (replication factor Y) (superfamily II helicase) [K04066; EC 5.6.2.4]
recR (KA713_17605): recombination protein RecR [K06187]
recJ (KA713_16595): single-stranded-DNA-specific exonuclease [K07462; EC 3.1.-.-]
